Aminobenzoate degradation in Francisella opportunistica
Subsystem of 2016519.3 (emmamglass/ProbioticsAndWomensHealth), a genome-scale metabolic model of Francisella opportunistica. It holds 4 reactions and 4 genes.
The model file names no subsystems; reactions are grouped by the subsystem or pathway that their identifiers have in BiGG, VMH, KEGG or MetaCyc, so a group may be only a fragment of its pathway.
Identifiers like lagg:B0E33_10030 are KEGG genes, often of other species, which seem to stand in for this genome's matching genes.

- Benzamide + H2O => Benzoate + NH3 in the cytosol. Acylamide aminohydrolase (EC 3.5.1.4), encoded by lagg:B0E33_10030 or vei:Veis_0353.
- Nitrobenzol + NADPH + H+ <=> Nitrosobenzene + H2O + NADP in the cytosol. nitrosobenzene:NADP+ oxidoreductase (EC 1.7.1.-), encoded by ag:AAK26512.
- NADPH + H+ + Nitrosobenzene <=> N-Hydroxyarylamine + NADP in the cytosol. hydroxylaminobenzene:NADP+ oxidoreductase (EC 1.7.1.-), encoded by ag:AAK26512.
- Vanillin + H2O + NAD <=> Vanillate + NADH + 2 H+ in the cytosol. vanillin:NAD oxidoreductase (EC 1.2.1.67), encoded by phr:C6569_00880.